MapMan bin: Carbohydrate metabolism > galactose metabolism
Species: Magnolia biondii
Database: MapMan bin assignment (PLAZA 5.0)
Identifier: 3.7
Parent bin: Carbohydrate metabolism
Child terms with annotated genes: Carbohydrate metabolism > galactose metabolism > D-galactokinase (1)

Carbohydrate metabolism > galactose metabolism > D-galactokinase (1):
MBI19_g03266_MAGBIO
